One subsystem of EMBL GEMs Algoriphagus hitonicola DSM 19315, a genome-scale metabolic model of Algoriphagus hitonicola DSM 19315: 23 reactions and 18 genes.
The model file names no subsystems; reactions are grouped by the subsystem or pathway that their identifiers have in BiGG, VMH, KEGG or MetaCyc, so a group may be only a fragment of its pathway.

1. Acetylornithine deacetylase, EC 3.5.1.16
   N2-Acetyl-L-ornithine + H2O => Acetate + Ornithine  (cytosol)
   Genes: WP_092789669.1

2. Ornithine carbamoyltransferase, EC 2.1.3.3
   Carbamoyl phosphate + Ornithine <=> L-Citrulline + H+ + Phosphate  (cytosol)
   Genes: WP_092789671.1

3. Argininosuccinate synthase, EC 6.3.4.5
   L-Aspartate + ATP + L-Citrulline => AMP + N(omega)-(L-Arginino)succinate + H+ + Diphosphate  (cytosol)
   Genes: WP_092789676.1

4. Argininosuccinate lyase, EC 4.3.2.1
   N(omega)-(L-Arginino)succinate <=> L-Arginine + Fumarate  (cytosol)
   Genes: WP_092789667.1

5. Arginine decarboxylase, EC 4.1.1.19
   L-Arginine + H+ => Agmatine + CO2  (cytosol)
   Genes: WP_092793537.1

6. Ornithine transaminase, EC 2.6.1.13
   2-Oxoglutarate + Ornithine => L-Glutamate + L-Glutamate 5-semialdehyde  (cytosol)
   Genes: WP_092793652.1

7. L-glutamate 5-semialdehyde dehydratase (spontaneous)
   L-Glutamate 5-semialdehyde => 1-Pyrroline-5-carboxylate + H+ + H2O  (cytosol)
   Genes: none (spontaneous)

8. 1-pyrroline-5-carboxylate dehydrogenase, EC 1.5.1.12
   1-Pyrroline-5-carboxylate + 2 H2O + NAD+ => L-Glutamate + H+ + NADH  (cytosol)
   Genes: WP_092791163.1 or WP_092794553.1

9. N-acetylglutamate synthase, EC 2.3.1.1
   Acetyl-CoA + L-Glutamate => N-Acetyl-L-glutamate + CoA + H+  (cytosol)

10. Acetylglutamate kinase, EC 2.7.2.8
   N-Acetyl-L-glutamate + ATP => N-Acetyl-L-glutamyl 5-phosphate + ADP  (cytosol)
   Genes: WP_092789670.1

11. N-acetyl-g-glutamyl-phosphate reductase, EC 1.2.1.38
   N-Acetyl-L-glutamate 5-semialdehyde + NADP+ + Phosphate <=> N-Acetyl-L-glutamyl 5-phosphate + H+ + NADPH  (cytosol)
   Genes: WP_092789674.1

12. Acetylornithine transaminase, EC 2.6.1.11
   N2-Acetyl-L-ornithine + 2-Oxoglutarate <=> N-Acetyl-L-glutamate 5-semialdehyde + L-Glutamate  (cytosol)
   Genes: WP_092789673.1 or WP_092793652.1

13. N-acetylornithine deacetylase
   N-Acetyl-L-glutamate 5-semialdehyde + H2O => Acetate + L-Glutamate 5-semialdehyde  (cytosol)
   Genes: WP_092789669.1

14. Glutamate 5-kinase, EC 2.7.2.11
   ATP + L-Glutamate => ADP + L-Glutamate 5-phosphate  (cytosol)
   Genes: WP_092793340.1

15. Glutamate-5-semialdehyde dehydrogenase, EC 1.2.1.41
   L-Glutamate 5-phosphate + H+ + NADPH => L-Glutamate 5-semialdehyde + NADP+ + Phosphate  (cytosol)
   Genes: WP_092793338.1

16. Pyrroline-5-carboxylate reductase, EC 1.5.1.2
   1-Pyrroline-5-carboxylate + 2 H+ + NADPH => NADP+ + L-Proline  (cytosol)
   Genes: WP_092793558.1

17. Proline dehydrogenase, EC 1.5.99.8
   FAD + L-Proline => 1-Pyrroline-5-carboxylate + FADH2 + H+  (cytosol)
   Genes: WP_092791163.1

18. Pyrroline-5-carboxylate reductase(nadh), EC 1.5.99.8
   1-Pyrroline-5-carboxylate + 2 H+ + NADH => NAD+ + L-Proline  (cytosol)
   Genes: WP_092793558.1

19. Carbamoyl-phosphate synthase (glutamine-hydrolysing), EC 6.3.5.5
   2 ATP + L-Glutamine + H2O + Bicarbonate => 2 ADP + Carbamoyl phosphate + L-Glutamate + 2 H+ + Phosphate  (cytosol)
   Genes: WP_092791661.1 or WP_092793150.1 or (WP_092791661.1 and WP_092793150.1)

20. Putrescine Transaminase, EC 2.6.1.82
   2-Oxoglutarate + Putrescine => 4-Aminobutanal + L-Glutamate  (cytosol)
   Genes: WP_092793652.1

21. Aminobutyraldehyde dehydrogenase, EC 1.2.1.3
   4-Aminobutanal + H2O + NAD+ => 4-Aminobutanoate + 2 H+ + NADH  (cytosol)
   Genes: WP_092790064.1

22. Succinate-semialdehyde dehydrogenase (NAD), EC 1.2.1.24
   H2O + NAD+ + Succinic semialdehyde => 2 H+ + NADH + Succinate  (cytosol)
   Genes: WP_092788212.1

23. Succinate-semialdehyde dehydrogenase (NADP), EC 1.2.1.79
   H2O + NADP+ + Succinic semialdehyde => 2 H+ + NADPH + Succinate  (cytosol)
   Genes: WP_092788212.1

Subsystem: Arginine and proline metabolism